L-tryptophan biosynthesis in Bacteroides reticulotermitis

Class: Amino-acid biosynthesis. Proteins placed by automatic annotation (unreviewed entries).

Sub-pathway: L-tryptophan from chorismate
Step 2 of 5: anthranilate phosphoribosyltransferase (EC 2.4.2.18). Genes: trpD (GGR06_003297, A0A840DA82)
  N-(5-phospho-beta-D-ribosyl)anthranilate + diphosphate = 5-phospho-alpha-D-ribose 1-diphosphate + anthranilate [RHEA:11768]
Step 3 of 5: phosphoribosylanthranilate isomerase (EC 5.3.1.24). Genes: trpF (GGR06_003295, A0A840D373)
  N-(5-phospho-beta-D-ribosyl)anthranilate = 1-(2-carboxyphenylamino)-1-deoxy-D-ribulose 5-phosphate [RHEA:21540]
Step 4 of 5: indole-3-glycerol-phosphate synthase (EC 4.1.1.48). Genes: GGR06_003296 (A0A840DAS0)
  1-(2-carboxyphenylamino)-1-deoxy-D-ribulose 5-phosphate + H(+) = (1S,2R)-1-C-(indol-3-yl)glycerol 3-phosphate + CO2 + H2O [RHEA:23476]
Step 5 of 5: tryptophan synthase (EC 4.2.1.20). Genes: trpA (GGR06_003294, A0A840D053), trpB (GGR06_003300, A0A840D1J1), GGR06_000638 (A0A840D3K6)
  (1S,2R)-1-C-(indol-3-yl)glycerol 3-phosphate + L-serine = D-glyceraldehyde 3-phosphate + L-tryptophan + H2O [RHEA:10532]
